# Carbon fixation in photosynthetic organisms - Pseudorhodoplanes sinuspersici
KEGG pathway psin00710
Organism: Pseudorhodoplanes sinuspersici (Prokaryotes > Bacteria > Alphaproteobacteria > Pseudorhodoplanes)
Projected from a reference pathway through KEGG orthologs, so not all of it need apply to this organism.
Class: Metabolism > Energy metabolism

CAM (Crassulacean acid metabolism), dark (module M00168, complete in this genome):
1. Phosphoenolpyruvate + CO2 => Oxaloacetate. Orthophosphate + Oxaloacetate <=> H2O + Phosphoenolpyruvate + CO2 (R00345, EC 4.1.1.31). Catalysed by phosphoenolpyruvate carboxylase: CAK95_02805.
2. Oxaloacetate => (S)-Malate. (S)-Malate + NAD+ <=> Oxaloacetate + NADH + H+ (R00342, EC 1.1.1.37). Catalysed by malate dehydrogenase: CAK95_07480.

CAM (Crassulacean acid metabolism), light (module M00169, complete in this genome):
1. (S)-Malate <=> Pyruvate + CO2. (S)-Malate + NADP+ <=> Pyruvate + CO2 + NADPH + H+ (R00216, EC 1.1.1.40). Catalysed by malate dehydrogenase (oxaloacetate-decarboxylating)(NADP+): CAK95_09455, CAK95_25645.
2. Pyruvate => Phosphoenolpyruvate. ATP + Pyruvate + Orthophosphate <=> AMP + Phosphoenolpyruvate + Diphosphate (R00206, EC 2.7.9.1). Catalysed by pyruvate, orthophosphate dikinase: CAK95_00505.

Reductive pentose phosphate cycle (Calvin cycle) (module M00165, partly present):
1. CO2 + D-Ribulose 1,5-bisphosphate => 3-Phospho-D-glycerate. Reaction R00024. No gene is listed for this step.
2. 3-Phospho-D-glycerate => 3-Phospho-D-glyceroyl phosphate. ATP + 3-Phospho-D-glycerate <=> ADP + 3-Phospho-D-glyceroyl phosphate (R01512, EC 2.7.2.3). Catalysed by phosphoglycerate kinase: CAK95_04140.
3. 3-Phospho-D-glyceroyl phosphate => D-Glyceraldehyde 3-phosphate. D-Glyceraldehyde 3-phosphate + Orthophosphate + NAD+ <=> 3-Phospho-D-glyceroyl phosphate + NADH + H+ (R01061, EC 1.2.1.12). Catalysed by glyceraldehyde 3-phosphate dehydrogenase (phosphorylating): CAK95_04135.
4. D-Glyceraldehyde 3-phosphate <=> Glycerone phosphate (R01015, EC 5.3.1.1). Catalysed by triosephosphate isomerase (TIM): CAK95_23080.
5. D-Glyceraldehyde 3-phosphate + Glycerone phosphate => D-Fructose 1,6-bisphosphate. D-Fructose 1,6-bisphosphate <=> Glycerone phosphate + D-Glyceraldehyde 3-phosphate (R01068, EC 4.1.2.13). Catalysed by fructose-bisphosphate aldolase, class I: CAK95_04145.
6. D-Fructose 1,6-bisphosphate => D-Fructose 6-phosphate. D-Fructose 1,6-bisphosphate + H2O <=> D-Fructose 6-phosphate + Orthophosphate (R00762, EC 3.1.3.11). Catalysed by fructose-1,6-bisphosphatase II / sedoheptulose-1,7-bisphosphatase: CAK95_24740.
7. D-Fructose 6-phosphate + D-Glyceraldehyde 3-phosphate <=> D-Erythrose 4-phosphate + D-Xylulose 5-phosphate (R01067, EC 2.2.1.1). Catalysed by transketolase: CAK95_04130.
8. D-Erythrose 4-phosphate + Glycerone phosphate => Sedoheptulose 1,7-bisphosphate. Sedoheptulose 1,7-bisphosphate <=> Glycerone phosphate + D-Erythrose 4-phosphate (R01829, EC 4.1.2.13). Catalysed by fructose-bisphosphate aldolase, class I: CAK95_04145.
9. From the product of step 7: D-Erythrose 4-phosphate + D-Fructose 6-phosphate => Sedoheptulose 7-phosphate + D-Glyceraldehyde 3-phosphate. Sedoheptulose 7-phosphate + D-Glyceraldehyde 3-phosphate <=> D-Erythrose 4-phosphate + D-Fructose 6-phosphate (R08575, EC 2.2.1.2). Catalysed by transaldolase: CAK95_17755.
10. From the product of step 8: Sedoheptulose 1,7-bisphosphate => Sedoheptulose 7-phosphate. Sedoheptulose 1,7-bisphosphate + H2O <=> Sedoheptulose 7-phosphate + Orthophosphate (R01845, EC 3.1.3.11, 3.1.3.37). Catalysed by fructose-1,6-bisphosphatase II / sedoheptulose-1,7-bisphosphatase: CAK95_24740.
11. Sedoheptulose 7-phosphate + D-Glyceraldehyde 3-phosphate <=> D-Ribose 5-phosphate + D-Xylulose 5-phosphate (R01641, EC 2.2.1.1). Catalysed by transketolase: CAK95_04130.
12. D-Ribose 5-phosphate <=> D-Ribulose 5-phosphate (R01056, EC 5.3.1.6). Catalysed by ribose 5-phosphate isomerase A: CAK95_19905.
13. From the product of step 11: D-Xylulose 5-phosphate => D-Ribulose 5-phosphate. D-Ribulose 5-phosphate <=> D-Xylulose 5-phosphate (R01529, EC 5.1.3.1). Catalysed by ribulose-phosphate 3-epimerase: CAK95_20205.
14. D-Ribulose 5-phosphate => D-Ribulose 1,5-bisphosphate. Reaction R01523. No gene is listed for this step.

Further reactions:
- Oxaloacetate => Phosphoenolpyruvate. ATP + Oxaloacetate <=> ADP + Phosphoenolpyruvate + CO2 (R00341, EC 4.1.1.49). Catalysed by phosphoenolpyruvate carboxykinase (ATP): CAK95_06810.

Modules complete in this genome:
- CAM (Crassulacean acid metabolism), dark (M00168)
- CAM (Crassulacean acid metabolism), light (M00169)
